Inositol phosphate metabolism - Cereibacter azotoformans
KEGG pathway cazt00562
Organism: Cereibacter azotoformans (Prokaryotes > Bacteria > Alphaproteobacteria > Cereibacter)
Genes are placed on KEGG's reference pathway by orthology. The organism may not use every step.
Class: Metabolism > Carbohydrate metabolism

## Reactions
  1D-myo-Inositol 3-phosphate => myo-Inositol. 1D-myo-Inositol 3-phosphate + H2O <=> myo-Inositol + Orthophosphate (R01187, EC 3.1.3.25). Catalysed by myo-inositol-1(or 4)-monophosphatase: LV780_02610, LV780_10545, LV780_12860.
  Inositol 1-phosphate => myo-Inositol. Inositol 1-phosphate + H2O <=> myo-Inositol + Orthophosphate (R01185, EC 3.1.3.25). Catalysed by myo-inositol-1(or 4)-monophosphatase: LV780_02610, LV780_10545, LV780_12860.
  3-Oxopropanoate => Acetyl-CoA. 3-Oxopropanoate + CoA + NAD+ <=> Acetyl-CoA + CO2 + NADH + H+ (R00705, EC 1.2.1.18, 1.2.1.27). Catalysed by malonate-semialdehyde dehydrogenase (acetylating) / methylmalonate-semialdehyde dehydrogenase: LV780_06260.
  3-Oxopropanoate => Acetyl-CoA. 3-Oxopropanoate + CoA + NADP+ <=> Acetyl-CoA + CO2 + NADPH + H+ (R00706, EC 1.2.1.18). Catalysed by malonate-semialdehyde dehydrogenase (acetylating) / methylmalonate-semialdehyde dehydrogenase: LV780_06260.
  Glycerone phosphate => D-Glyceraldehyde 3-phosphate. D-Glyceraldehyde 3-phosphate <=> Glycerone phosphate (R01015, EC 5.3.1.1). Catalysed by triosephosphate isomerase (TIM): tpiA (LV780_01505).
  myo-Inositol 4-phosphate => myo-Inositol. myo-Inositol 4-phosphate + H2O <=> myo-Inositol + Orthophosphate (R01186, EC 3.1.3.25). Catalysed by myo-inositol-1(or 4)-monophosphatase: LV780_02610, LV780_10545, LV780_12860.
